UMP biosynthesis via de novo pathway in Hymenobacter elongatus

Class: Pyrimidine metabolism. Proteins placed by automatic annotation (unreviewed entries).

Sub-pathway: (S)-dihydroorotate from bicarbonate
Step 1 of 3: carbamoyl-phosphate synthase (glutamine-hydrolyzing) (EC 6.3.5.5); glutaminase (EC 3.5.1.2). Genes: carA (E5J99_16970, A0A4Z0PJG6)
  hydrogencarbonate + L-glutamine + 2 ATP + H2O = carbamoyl phosphate + L-glutamate + 2 ADP + phosphate + 2 H(+) [RHEA:18633]
  L-glutamine + H2O = L-glutamate + NH4(+) [RHEA:15889]
Step 2 of 3: aspartate carbamoyltransferase (EC 2.1.3.2). Genes: pyrB (E5J99_16990, A0A4Z0PGR5)
  carbamoyl phosphate + L-aspartate = N-carbamoyl-L-aspartate + phosphate + H(+) [RHEA:20013]
Step 3 of 3: dihydroorotase (EC 3.5.2.3). Genes: pyrC (E5J99_16985, A0A4Z0PH92)
  (S)-dihydroorotate + H2O = N-carbamoyl-L-aspartate + H(+) [RHEA:24296]

Sub-pathway: orotate from (S)-dihydroorotate (quinone route)
Step 1 of 1: dihydroorotate dehydrogenase (quinone) (EC 1.3.5.2). Genes: pyrD (E5J99_14495, A0A4Z0PJ33)
  (S)-dihydroorotate + a quinone = orotate + a quinol [RHEA:30187]

Sub-pathway: UMP from orotate
Step 1 of 2: orotate phosphoribosyltransferase (EC 2.4.2.10). Genes: pyrE (E5J99_14760, A0A4Z0PIP7)
  orotidine 5'-phosphate + diphosphate = orotate + 5-phospho-alpha-D-ribose 1-diphosphate [RHEA:10380]
Step 2 of 2: orotidine-5'-phosphate decarboxylase (EC 4.1.1.23). Genes: pyrF (E5J99_14765, A0A4Z0PHQ4)
  orotidine 5'-phosphate + H(+) = UMP + CO2 [RHEA:11596]

Not placed at a step:
Other members. Genes: E5J99_14770 (A0A4Z0PHZ9)
